Pathway: Nucleotide excision repair - Rufibacter sp. DG15C
KEGG pathway rud03420
Organism: Rufibacter sp. DG15C (Prokaryotes > Bacteria > Bacteroidota > Rufibacter)
The steps and any description are KEGG's general ones. This genome's genes are matched to them by orthology.
Class: Genetic Information Processing > Replication and repair

Genes
- TH61_08815: transcription-repair coupling factor [K03723; EC 5.6.2.4]
- TH61_04225: excinuclease ABC subunit
- TH61_12780: excinuclease ABC subunit
- TH61_09280: excinuclease ABC subunit
- TH61_04890: excinuclease ABC subunit
